Glycolate biosynthesis in Thiohalomonas denitrificans

Class: Organic acid metabolism. Proteins placed by automatic annotation (unreviewed entries).

Sub-pathway: glycolate from 2-phosphoglycolate
Step 1 of 1: phosphoglycolate phosphatase (EC 3.1.3.18). Genes: SAMN03097708_02159 (A0A1G5QIF8)
  2-phosphoglycolate + H2O = glycolate + phosphate [RHEA:14369]
